# Citrate cycle (TCA cycle) - Antarcticirhabdus aurantiaca
KEGG pathway jav00020
Organism: Antarcticirhabdus aurantiaca (Prokaryotes > Bacteria > Alphaproteobacteria > Antarcticirhabdus)
Derived from the reference map by orthology, which does not show that the pathway is active here.
Class: Metabolism > Carbohydrate metabolism

Citrate cycle (TCA cycle, Krebs cycle) (module M00009, complete in this genome):
Step 1: Acetyl-CoA + Oxaloacetate <=> Citrate. Citrate + CoA <=> Acetyl-CoA + H2O + Oxaloacetate (R00351, EC 2.3.3.1). Catalysed by citrate synthase: gltA (OXU80_12045).
Step 2: Citrate <=> Isocitrate. Citrate <=> cis-Aconitate + H2O (R01325, EC 4.2.1.3). Catalysed by aconitate hydratase: acnA (OXU80_02195), acnA (OXU80_12690). Then: Isocitrate <=> cis-Aconitate + H2O (R01900, EC 4.2.1.3). Catalysed by aconitate hydratase: acnA. Alternatively: Citrate <=> Isocitrate (R01324, EC 4.2.1.3). Catalysed by aconitate hydratase: acnA.
Step 3: Isocitrate => 2-Oxoglutarate. Isocitrate + NADP+ <=> Oxalosuccinate + NADPH + H+ (R01899, EC 1.1.1.42). Catalysed by isocitrate dehydrogenase: OXU80_10975. Then: Oxalosuccinate <=> 2-Oxoglutarate + CO2 (R00268, EC 1.1.1.42). Catalysed by isocitrate dehydrogenase: OXU80_10975. Alternatively: Isocitrate + NADP+ <=> 2-Oxoglutarate + CO2 + NADPH + H+ (R00267, EC 1.1.1.42). Catalysed by isocitrate dehydrogenase: OXU80_10975.
Step 4: 2-Oxoglutarate + Enzyme N6-(lipoyl)lysine => [Dihydrolipoyllysine-residue succinyltransferase] S-succinyldihydrolipoyllysine. 2-Oxoglutarate + Thiamin diphosphate <=> 3-Carboxy-1-hydroxypropyl-ThPP + CO2 (R00621, EC 1.2.4.2). Catalysed by 2-oxoglutarate dehydrogenase E1 component: OXU80_28430. Then: 3-Carboxy-1-hydroxypropyl-ThPP + Enzyme N6-(lipoyl)lysine <=> [Dihydrolipoyllysine-residue succinyltransferase] S-succinyldihydrolipoyllysine + Thiamin diphosphate (R03316, EC 1.2.4.2). Catalysed by 2-oxoglutarate dehydrogenase E1 component: OXU80_28430. Alternatively: 2-Oxoglutarate + Enzyme N6-(lipoyl)lysine <=> [Dihydrolipoyllysine-residue succinyltransferase] S-succinyldihydrolipoyllysine + CO2 (R01700, EC 1.2.4.2). Catalysed by 2-oxoglutarate dehydrogenase E1 component: OXU80_28430.
Step 5: [Dihydrolipoyllysine-residue succinyltransferase] S-succinyldihydrolipoyllysine <=> Succinyl-CoA + Enzyme N6-(dihydrolipoyl)lysine. Succinyl-CoA + Enzyme N6-(dihydrolipoyl)lysine <=> CoA + [Dihydrolipoyllysine-residue succinyltransferase] S-succinyldihydrolipoyllysine (R02570, EC 2.3.1.61). Catalysed by 2-oxoglutarate dehydrogenase E2 component (dihydrolipoamide succinyltransferase): odhB (OXU80_28435).
Step 6: Enzyme N6-(dihydrolipoyl)lysine <=> Enzyme N6-(lipoyl)lysine. Enzyme N6-(dihydrolipoyl)lysine + NAD+ <=> Enzyme N6-(lipoyl)lysine + NADH + H+ (R07618, EC 1.8.1.4). Catalysed by dihydrolipoyl dehydrogenase: lpdA (OXU80_00005), lpdA (OXU80_12140), lpdA (OXU80_28045).
Step 7: Succinyl-CoA <=> Succinate. ATP + Succinate + CoA <=> ADP + Orthophosphate + Succinyl-CoA (R00405, EC 6.2.1.5). Catalysed by succinyl-CoA synthetase alpha subunit: sucD (OXU80_28425); succinyl-CoA synthetase beta subunit: sucC (OXU80_28415).
Step 8: Succinate <=> Fumarate. Quinone + Succinate <=> Hydroquinone + Fumarate (R02164, EC 1.3.5.1). Catalysed by succinate dehydrogenase flavoprotein subunit: sdhA (OXU80_21250); succinate dehydrogenase iron-sulfur subunit: OXU80_21810; succinate dehydrogenase cytochrome b subunit: sdhC (OXU80_21260); succinate dehydrogenase membrane anchor subunit: sdhD (OXU80_21255).
Step 9: Fumarate <=> (S)-Malate. (S)-Malate <=> Fumarate + H2O (R01082, EC 4.2.1.2). Catalysed by fumarate hydratase, class II: fumC (OXU80_23215).
Step 10: (S)-Malate <=> Oxaloacetate. (S)-Malate + NAD+ <=> Oxaloacetate + NADH + H+ (R00342, EC 1.1.1.37). Catalysed by malate dehydrogenase: mdh (OXU80_28410).

Pyruvate oxidation, pyruvate => acetyl-CoA (module M00307, complete in this genome):
Step 1: Pyruvate + Thiamin diphosphate => 2-(alpha-Hydroxyethyl)thiamine diphosphate. Pyruvate + Thiamin diphosphate <=> 2-(alpha-Hydroxyethyl)thiamine diphosphate + CO2 (R00014, EC 1.2.4.1). Catalysed by pyruvate dehydrogenase E1 component subunit alpha: OXU80_05550, pdhA (OXU80_12115); pyruvate dehydrogenase E1 component subunit beta: OXU80_12120.
Step 2: 2-(alpha-Hydroxyethyl)thiamine diphosphate + Enzyme N6-(lipoyl)lysine <=> [Dihydrolipoyllysine-residue acetyltransferase] S-acetyldihydrolipoyllysine + Thiamin diphosphate (R03270, EC 1.2.4.1). Catalysed by pyruvate dehydrogenase E1 component subunit alpha: OXU80_05550, pdhA; pyruvate dehydrogenase E1 component subunit beta: OXU80_12120.
Step 3: [Dihydrolipoyllysine-residue acetyltransferase] S-acetyldihydrolipoyllysine <=> Acetyl-CoA + Enzyme N6-(dihydrolipoyl)lysine. Acetyl-CoA + Enzyme N6-(dihydrolipoyl)lysine <=> CoA + [Dihydrolipoyllysine-residue acetyltransferase] S-acetyldihydrolipoyllysine (R02569, EC 2.3.1.12). Catalysed by pyruvate dehydrogenase E2 component (dihydrolipoyllysine-residue acetyltransferase): OXU80_12130.
- Alternative to steps 1-3: Pyruvate => Acetyl-CoA. Pyruvate + CoA + NAD+ <=> Acetyl-CoA + CO2 + NADH + H+ (R00209, EC 1.2.1.104). Catalysed by pyruvate dehydrogenase E1 component subunit alpha: OXU80_05550, pdhA; pyruvate dehydrogenase E1 component subunit beta: OXU80_12120; dihydrolipoyl dehydrogenase: lpdA; pyruvate dehydrogenase E2 component (dihydrolipoyllysine-residue acetyltransferase): OXU80_12130.
Step 4: Enzyme N6-(dihydrolipoyl)lysine <=> Enzyme N6-(lipoyl)lysine. Reaction R07618 (lpdA), as in step 6 of module M00009.

Further reactions:
- Oxaloacetate => Phosphoenolpyruvate. ATP + Oxaloacetate <=> ADP + Phosphoenolpyruvate + CO2 (R00341, EC 4.1.1.49). Catalysed by phosphoenolpyruvate carboxykinase (ATP): OXU80_01850.
- Pyruvate => Oxaloacetate. ATP + Pyruvate + HCO3- <=> ADP + Orthophosphate + Oxaloacetate (R00344, EC 6.4.1.1). Catalysed by pyruvate carboxylase: pyc (OXU80_08335).

Modules complete in this genome:
- Citrate cycle, first carbon oxidation, oxaloacetate => 2-oxoglutarate (M00010)
- Citrate cycle, second carbon oxidation, 2-oxoglutarate => oxaloacetate (M00011)
- Gluconeogenesis, oxaloacetate => fructose-6P (M00003)
- Citrate cycle (TCA cycle, Krebs cycle) (M00009)
- Pyruvate oxidation, pyruvate => acetyl-CoA (M00307)
